Organism: Azospirillum ramasamyi. Proteins placed by automatic annotation (unreviewed entries).

Sub-pathway: acetyl-CoA from acetate
Step 1 of 2: acetate kinase (EC 2.7.2.1). Genes: ackA (DM194_02200, A0A2U9S0P6), ackA (DM194_20015, A0A2U9SFN9)
  acetate + ATP = acetyl phosphate + ADP [RHEA:11352]

Pathway: acetyl-CoA biosynthesis (metabolic intermediate biosynthesis) in Azospirillum ramasamyi.
